Organism: Arabidopsis halleri
Source: PlantRegMap
Method: promoter scan with the factor's binding motif, no further support

Genes with the motif in their promoter (97):
Araha.0018s0016, Araha.0387s0001, Araha.0539s0001, Araha.0602s0004, Araha.0602s0006, Araha.0602s0018, Araha.0656s0018, Araha.0656s0019, Araha.0689s0010, Araha.0689s0011, Araha.0746s0004, Araha.10007s0011, Araha.10017s0004, Araha.10539s0004, Araha.10789s0012, Araha.1084s0048, Araha.10896s0006, Araha.1149s0001, Araha.11658s0002, Araha.11756s0232, Araha.11756s0248, Araha.12133s0003, Araha.12146s0013, Araha.12210s0020, Araha.12215s0012,
Araha.12291s0008, Araha.12445s0002, Araha.12661s0002, Araha.13126s0004, Araha.1323s0002, Araha.13578s0002, Araha.13660s0001, Araha.13949s0006, Araha.14063s0001, Araha.1433s0008, Araha.1433s0011, Araha.14384s0001, Araha.15917s0002, Araha.15917s0003, Araha.1623s0006, Araha.17178s0001, Araha.1819s0005, Araha.18696s0003, Araha.19195s0002, Araha.20560s0008, Araha.21183s0001, Araha.2152s0039, Araha.2163s0003, Araha.2306s0001, Araha.23215s0002,
Araha.2389s0027, Araha.2637s0014, Araha.26847s0002, Araha.2699s0010, Araha.2699s0011, Araha.27014s0010, Araha.2771s0008, Araha.2816s0008, Araha.28327s0001, Araha.28640s0001, Araha.28833s0003, Araha.3055s0006, Araha.3124s0003, Araha.31503s0003, Araha.31673s0014, Araha.31974s0003, Araha.31974s0004, Araha.32804s0002, Araha.33222s0002, Araha.33603s0001, Araha.3398s0006, Araha.3455s0003, Araha.40054s0002, Araha.40083s0001, Araha.43278s0002,
Araha.43530s0002, Araha.45442s0001, Araha.5140s0006, Araha.5354s0010, Araha.5372s0005, Araha.55135s0001, Araha.56135s0001, Araha.5821s0005, Araha.5843s0001, Araha.6635s0001, Araha.66627s0001, Araha.67126s0002, Araha.6872s0008, Araha.6872s0009, Araha.6988s0001, Araha.6988s0002, Araha.7299s0002, Araha.7299s0003, Araha.7513s0013, Araha.7837s0002, Araha.7900s0005, Araha.8855s0006

Regulon: Araha.2292s0001 targets
